Lipoprotein biosynthesis (diacylglyceryl transfer) in Flavobacterium weaverense

Class: Protein modification. Proteins placed by automatic annotation (unreviewed entries).

Member: phosphatidylglycerol--prolipoprotein diacylglyceryl transferase (EC 2.5.1.145). Genes: lgt (BC961_0471, A0A3L9ZYZ0)
  L-cysteinyl-[prolipoprotein] + a 1,2-diacyl-sn-glycero-3-phospho-(1'-sn-glycerol) = an S-1,2-diacyl-sn-glyceryl-L-cysteinyl-[prolipoprotein] + sn-glycerol 1-phosphate + H(+) [RHEA:56712]
